Agmatine biosynthesis in Vibrio hangzhouensis

Class: Amine and polyamine biosynthesis. Proteins placed by automatic annotation (unreviewed entries).

Sub-pathway: agmatine from L-arginine
Step 1 of 1: arginine decarboxylase (EC 4.1.1.19). Genes: speA (SAMN04488244_10292, A0A1H5T214)
  L-arginine + H(+) = agmatine + CO2 [RHEA:17641]
